# Terpenoid backbone biosynthesis - Burkholderia lata
KEGG pathway bur00900
Organism: Burkholderia lata (Prokaryotes > Bacteria > Betaproteobacteria > Burkholderia)
Genes are placed on KEGG's reference pathway by orthology. The organism may not use every step.
Class: Metabolism > Metabolism of terpenoids and polyketides

C5 isoprenoid biosynthesis, non-mevalonate pathway (module M00096, partly present)
1) D-Glyceraldehyde 3-phosphate + Pyruvate <=> 1-Deoxy-D-xylulose 5-phosphate. Pyruvate + D-Glyceraldehyde 3-phosphate <=> 1-Deoxy-D-xylulose 5-phosphate + CO2 (R05636, EC 2.2.1.7). Catalysed by 1-deoxy-D-xylulose-5-phosphate synthase: Bcep18194_B2211.
2) 1-Deoxy-D-xylulose 5-phosphate => 2-C-Methyl-D-erythritol 4-phosphate. 2-C-Methyl-D-erythritol 4-phosphate + NADP+ <=> 1-Deoxy-D-xylulose 5-phosphate + NADPH + H+ (R05688, EC 1.1.1.267). Catalysed by 1-deoxy-D-xylulose-5-phosphate reductoisomerase: Bcep18194_A5323.
3) 2-C-Methyl-D-erythritol 4-phosphate => 4-(Cytidine 5'-diphospho)-2-C-methyl-D-erythritol. 2-C-Methyl-D-erythritol 4-phosphate + CTP <=> 4-(Cytidine 5'-diphospho)-2-C-methyl-D-erythritol + Diphosphate (R05633, EC 2.7.7.60). Catalysed by 2-C-methyl-D-erythritol 4-phosphate cytidylyltransferase: Bcep18194_A5254.
4) 4-(Cytidine 5'-diphospho)-2-C-methyl-D-erythritol => 2-Phospho-4-(cytidine 5'-diphospho)-2-C-methyl-D-erythritol. 4-(Cytidine 5'-diphospho)-2-C-methyl-D-erythritol + ATP <=> 2-Phospho-4-(cytidine 5'-diphospho)-2-C-methyl-D-erythritol + ADP (R05634, EC 2.7.1.148). Catalysed by 4-diphosphocytidyl-2-C-methyl-D-erythritol kinase: Bcep18194_A6131.
5) 2-Phospho-4-(cytidine 5'-diphospho)-2-C-methyl-D-erythritol => 2-C-Methyl-D-erythritol 2,4-cyclodiphosphate. 2-Phospho-4-(cytidine 5'-diphospho)-2-C-methyl-D-erythritol <=> 2-C-Methyl-D-erythritol 2,4-cyclodiphosphate + CMP (R05637, EC 4.6.1.12). Catalysed by 2-C-methyl-D-erythritol 2,4-cyclodiphosphate synthase: Bcep18194_A5253.
6) 2-C-Methyl-D-erythritol 2,4-cyclodiphosphate => 1-Hydroxy-2-methyl-2-butenyl 4-diphosphate. 2-C-Methyl-D-erythritol 2,4-cyclodiphosphate + 2 Reduced ferredoxin <=> 1-Hydroxy-2-methyl-2-butenyl 4-diphosphate + H2O + 2 Oxidized ferredoxin (R08689, EC 1.17.7.1). Catalysed by (E)-4-hydroxy-3-methylbut-2-enyl-diphosphate synthase: Bcep18194_A5113. Alternatively: 1-Hydroxy-2-methyl-2-butenyl 4-diphosphate + H2O + Oxidized flavodoxin <=> 2-C-Methyl-D-erythritol 2,4-cyclodiphosphate + Reduced flavodoxin (R10859, EC 1.17.7.3). Catalysed by (E)-4-hydroxy-3-methylbut-2-enyl-diphosphate synthase: Bcep18194_A5113.
7) 1-Hydroxy-2-methyl-2-butenyl 4-diphosphate => Isopentenyl diphosphate. 1-Hydroxy-2-methyl-2-butenyl 4-diphosphate + 2 Reduced ferredoxin + 2 H+ <=> Isopentenyl diphosphate + 2 Oxidized ferredoxin + H2O (R05884, EC 1.17.7.4). Catalysed by 4-hydroxy-3-methylbut-2-en-1-yl diphosphate reductase: Bcep18194_A5831, Bcep18194_B0106.
8) Isopentenyl diphosphate <=> Dimethylallyl diphosphate. Reaction R01123. No gene is listed for this step.

C10-C20 isoprenoid biosynthesis, bacteria (module M00364, partly present)
1) Dimethylallyl diphosphate + Isopentenyl diphosphate => Geranyl diphosphate. Dimethylallyl diphosphate + Isopentenyl diphosphate <=> Diphosphate + Geranyl diphosphate (R01658, EC 2.5.1.1). Catalysed by farnesyl diphosphate synthase: Bcep18194_B2212.
2) Geranyl diphosphate + Isopentenyl diphosphate => trans,trans-Farnesyl diphosphate. Geranyl diphosphate + Isopentenyl diphosphate <=> Diphosphate + trans,trans-Farnesyl diphosphate (R02003, EC 2.5.1.10). Catalysed by farnesyl diphosphate synthase: Bcep18194_B2212.
3) trans,trans-Farnesyl diphosphate + Isopentenyl diphosphate => Geranylgeranyl diphosphate. Reaction R02061. No gene is listed for this step.

Further reactions
- Acetyl-CoA <=> Acetoacetyl-CoA. 2 Acetyl-CoA <=> CoA + Acetoacetyl-CoA (R00238, EC 2.3.1.9). Catalysed by acetyl-CoA C-acetyltransferase: Bcep18194_C7185, Bcep18194_C6652, Bcep18194_C6874, Bcep18194_C7332, Bcep18194_C7151, Bcep18194_B1439, Bcep18194_A6102, Bcep18194_A5080, Bcep18194_A5091, Bcep18194_A5205, Bcep18194_C7559, Bcep18194_B3098, Bcep18194_B1445.
- trans-Anhydromevalonate 5-phosphate => Isopentenyl phosphate. trans-Anhydromevalonate 5-phosphate <=> Isopentenyl phosphate + CO2 (R12895, EC 4.1.1.126). Catalysed by flavin prenyltransferase: Bcep18194_B0635, Bcep18194_A3594.
- 1-Hydroxy-2-methyl-2-butenyl 4-diphosphate => Dimethylallyl diphosphate. Dimethylallyl diphosphate + 2 Oxidized ferredoxin + H2O <=> 1-Hydroxy-2-methyl-2-butenyl 4-diphosphate + 2 Reduced ferredoxin + 2 H+ (R08210, EC 1.17.7.4). Catalysed by 4-hydroxy-3-methylbut-2-en-1-yl diphosphate reductase: Bcep18194_A5831, Bcep18194_B0106.
- trans,trans-Farnesyl diphosphate => di-trans,poly-cis-Undecaprenyl diphosphate. trans,trans-Farnesyl diphosphate + 8 Isopentenyl diphosphate <=> di-trans,poly-cis-Undecaprenyl diphosphate + 8 Diphosphate (R06447, EC 2.5.1.31). Catalysed by undecaprenyl diphosphate synthase: Bcep18194_A5325.
- trans,trans-Farnesyl diphosphate => all-trans-Octaprenyl diphosphate. trans,trans-Farnesyl diphosphate + 5 Isopentenyl diphosphate <=> all-trans-Octaprenyl diphosphate + 5 Diphosphate (R09248, EC 2.5.1.90). Catalysed by octaprenyl-diphosphate synthase: Bcep18194_A3665.
- S-Farnesyl protein => Protein C-terminal S-farnesyl-L-cysteine. S-Farnesyl protein + H2O <=> Protein C-terminal S-farnesyl-L-cysteine + Peptide (R09845, EC 3.4.24.84). Catalysed by STE24 endopeptidase: Bcep18194_A4191.
